Dimethylallyl diphosphate biosynthesis in Pseudarthrobacter sulfonivorans

Class: Isoprenoid biosynthesis. Proteins placed by automatic annotation (unreviewed entries).

Sub-pathway: dimethylallyl diphosphate from (2E)-4-hydroxy-3-methylbutenyl diphosphate
Step 1 of 1: 4-hydroxy-3-methylbut-2-enyl diphosphate reductase (EC 1.17.7.4). Genes: ispH (AU252_17605, A0A0U3R0V8)
  isopentenyl diphosphate + 2 oxidized [2Fe-2S]-[ferredoxin] + H2O = (2E)-4-hydroxy-3-methylbut-2-enyl diphosphate + 2 reduced [2Fe-2S]-[ferredoxin] + 2 H(+) [RHEA:24488]
  dimethylallyl diphosphate + 2 oxidized [2Fe-2S]-[ferredoxin] + H2O = (2E)-4-hydroxy-3-methylbut-2-enyl diphosphate + 2 reduced [2Fe-2S]-[ferredoxin] + 2 H(+) [RHEA:24825]
